Galactose metabolism in Actinomadura rubteroloni

Class: Carbohydrate metabolism. Proteins placed by automatic annotation (unreviewed entries).

Member: UDP-glucose 4-epimerase (EC 5.1.3.2). Genes: galE_4 (BTM25_47230, A0A2P4UEX4), galE_2 (BTM25_16250, A0A2P4UQB0)
  UDP-alpha-D-glucose = UDP-alpha-D-galactose [RHEA:22168]
